Glycerol degradation via glycerol kinase pathway in Ammoniphilus oxalaticus

Class: Polyol metabolism. Proteins placed by automatic annotation (unreviewed entries).

Sub-pathway: sn-glycerol 3-phosphate from glycerol
Step 1 of 1: glycerol kinase (EC 2.7.1.30). Genes: glpK (BEP19_10185, A0A419SFR2)
  glycerol + ATP = sn-glycerol 3-phosphate + ADP + H(+) [RHEA:21644]

Sub-pathway: glycerone phosphate from sn-glycerol 3-phosphate (anaerobic route)
Step 1 of 1: glycerol-3-phosphate dehydrogenase (EC 1.1.5.3). Genes: BEP19_10285 (A0A419SFT5)
  a quinone + sn-glycerol 3-phosphate = dihydroxyacetone phosphate + a quinol [RHEA:18977]
